AGORA2 Bacteroides salyersiae CL02T12C01: Beta-alanine metabolism
Organism: Bacteroides salyersiae CL02T12C01
5 reactions and 11 genes.

1. 2,2-iminodipropanoate:NAD+ oxidoreductase (L-alanine-forming) (22IDPOR)
   Alanopine + Water + Nicotinamide adenine dinucleotide <=> L-alanine + proton + Nicotinamide adenine dinucleotide - reduced + Pyruvate  (cytosol)
   Genes: metF

2. N-(D-1-carboxyethyl)-beta-alanine:NAD+ oxidoreductase(beta-alanine-forming) (CEBALAOR)
   beta-Alanopine + Water + Nicotinamide adenine dinucleotide <=> beta-alanine + proton + Nicotinamide adenine dinucleotide - reduced + Pyruvate  (cytosol)
   Genes: WP_007478504.1 or RB604_RS20205 or HMPREF1071_RS18850 or HMPREF1071_RS22615 or HMPREF1071_RS21375

3. Aminobutyraldehyde Dehydrogenase (ABUTD), EC 1.2.1.-, 1.2.1.19, 1.2.1.3
   4-Aminobutanal + Water + Nicotinamide adenine dinucleotide => 4-Aminobutanoate + 2 proton + Nicotinamide adenine dinucleotide - reduced  (cytosol)
   Genes: RB604_RS06215 or HMPREF1071_RS05950

4. Aspartate 1-Decarboxylase (ASP1DC), EC 4.1.1.11, 4.1.1.15
   L-aspartate + proton => beta-alanine + Carbon dioxide  (cytosol)
   Genes: 997887.3.437.peg

5. beta-Alanyl-CoA cmmonia-lyase (BACOAAL)
   beta-Alanyl-CoA <=> proton + Ammonium + acryloyl-CoA(4-)  (cytosol)
   Genes: HMPREF1071_RS05610 or argH